One subsystem of EMBL GEMs Rhodothermus profundi DSM 22212, a genome-scale metabolic model of Rhodothermus profundi DSM 22212: 6 reactions and 6 genes.
The model file names no subsystems; reactions are grouped by the subsystem or pathway that their identifiers have in BiGG, VMH, KEGG or MetaCyc, so a group may be only a fragment of its pathway.

1. Isocitrate lyase, EC 4.1.3.1
   Isocitrate -> Glyoxylate + Succinate  (cytosol)
   Genes: WP_072714434.1

2. Malate synthase, EC 2.3.3.9
   Acetyl-CoA + Glyoxylate + H2O -> Coenzyme A + H+ + L-Malate  (cytosol)
   Genes: WP_072714576.1

3. Inorganic diphosphatase, EC 3.6.1.1
   H2O + Diphosphate -> H+ + 2 Phosphate  (cytosol)
   Genes: WP_072714007.1 or WP_072714278.1

4. Inorganic triphosphatase, EC 3.6.1.25
   H2O + Inorganic triphosphate -> H+ + Phosphate + Diphosphate  (cytosol)
   Genes: WP_072714007.1 or WP_072714278.1

5. Phosphoenolpyruvate carboxylase, EC 4.1.1.31
   CO2 + H2O + Phosphoenolpyruvate -> H+ + Oxaloacetate + Phosphate  (cytosol)
   Genes: WP_072715763.1

6. Phosphoenolpyruvate carboxykinase, EC 4.1.1.49
   ATP + Oxaloacetate -> ADP + CO2 + Phosphoenolpyruvate  (cytosol)
   Genes: WP_072713860.1

Subsystem: Anaplerotic Reactions